Protein biosynthesis > ribosome biogenesis > small ribosomal subunit (SSU) > SSU processome > pre-40S ribosomal subunit nuclear assembly > UtpB module > assembly factor (UTP12)
Eucalyptus grandis, MapMan bin assignment (PLAZA 5.0)

Identifier: 17.1.3.2.1.3.3
Parent bin: Protein biosynthesis > ribosome biogenesis > small ribosomal subunit (SSU) > SSU processome > pre-40S ribosomal subunit nuclear assembly > UtpB module

Genes assigned to this bin (1):
- LOC104425945 (WD repeat-containing protein 3)
